MapMan bin: RNA biosynthesis > transcriptional regulation > bZIP  transcription factor superfamily > TGA transcription factor activity > transcription factor (TGA)
Species: Allium sativum
Database: MapMan bin assignment (PLAZA 5.0)
Identifier: 15.5.4.4.1
Parent bin: RNA biosynthesis > transcriptional regulation > bZIP  transcription factor superfamily > TGA transcription factor activity

Genes assigned to this bin (16):
Asa1G00060 Asa1G00911 Asa1G04637 Asa2G02159 Asa2G04763 Asa3G01297 Asa3G01569 Asa3G02709 Asa4G00607 Asa4G02800 Asa4G06569 Asa5G04454 Asa6G01159 Asa6G03561 Asa6G05151 Asa8G02357
